# Protein translocation > peroxisome > importomer translocation system > receptor monoubiquitination system > ubiquitin conjugating component Pex4

Organism: Oryza brachyantha
Source: MapMan bin assignment (PLAZA 5.0)

Genes assigned to this bin (1):
- LOC102701332 (protein PEROXIN-4)

Identifier: 23.4.1.3.1
Parent bin: Protein translocation > peroxisome > importomer translocation system > receptor monoubiquitination system
